Pentose phosphate pathway in Chryseobacterium takakiae

Class: Carbohydrate degradation. Proteins placed by automatic annotation (unreviewed entries).

Sub-pathway: D-glyceraldehyde 3-phosphate and beta-D-fructose 6-phosphate from D-ribose 5-phosphate and D-xylulose 5-phosphate (non-oxidative stage)
Step 2 of 3: transaldolase (EC 2.2.1.2). Genes: tal (SAMN05444408_11234, A0A1M5A7W6)
  D-sedoheptulose 7-phosphate + D-glyceraldehyde 3-phosphate = D-erythrose 4-phosphate + beta-D-fructose 6-phosphate [RHEA:17053]

Sub-pathway: D-ribulose 5-phosphate from D-glucose 6-phosphate (oxidative stage)
Step 1 of 3: glucose-6-phosphate dehydrogenase (NADP(+)) (EC 1.1.1.49); glucose-6-phosphate dehydrogenase [NAD(P)(+)] (EC 1.1.1.363). Genes: zwf (SAMN05444408_101491, A0A1M4TPD5)
  D-glucose 6-phosphate + NADP(+) = 6-phospho-D-glucono-1,5-lactone + NADPH + H(+) [RHEA:15841]
Step 2 of 3: 6-phosphogluconolactonase (EC 3.1.1.31). Genes: pgl (SAMN05444408_101490, A0A1M4TP33)
  6-phospho-D-glucono-1,5-lactone + H2O = 6-phospho-D-gluconate + H(+) [RHEA:12556]
Step 3 of 3: phosphogluconate dehydrogenase (NADP(+)-dependent, decarboxylating) (EC 1.1.1.44). Genes: SAMN05444408_101492 (A0A1M4TPE7)
  6-phospho-D-gluconate + NADP(+) = D-ribulose 5-phosphate + CO2 + NADPH [RHEA:10116]
